Organism: Arabidopsis thaliana
Source: MapMan bin assignment (PLAZA 5.0)

Genes assigned to this bin (2):
- AT2G17930 (Phosphatidylinositol 3- and 4-kinase family protein with FAT domain-containing protein)
- AT4G36080 (phosphotransferases/inositol or phosphatidylinositol kinase)

MapMan bin: RNA biosynthesis > RNA polymerase II-dependent transcription > transcription co-activation > SAGA complex > SPT recruitment module > assembly platform component TRA1
Identifier: 15.3.4.3.3.1
Parent bin: RNA biosynthesis > RNA polymerase II-dependent transcription > transcription co-activation > SAGA complex > SPT recruitment module
